Phytohormone action > auxin > transport > polar auxin transport
Zostera marina, MapMan bin assignment (PLAZA 5.0)

Identifier: 11.2.4.1
Parent bin: Phytohormone action > auxin > transport
Child terms with annotated genes: Phytohormone action > auxin > transport > polar auxin transport > auxin transporter (PIN) (9); Phytohormone action > auxin > transport > polar auxin transport > regulatory kinase (PINOID) (1); Phytohormone action > auxin > transport > polar auxin transport > regulatory protein (BIG) (1)

Phytohormone action > auxin > transport > polar auxin transport > auxin transporter (PIN) (9):
Zosma01g05760, Zosma01g27460, Zosma01g41940, Zosma03g19470, Zosma03g35400, Zosma04g02760, Zosma04g02780, Zosma05g14270, Zosma06g09500

Phytohormone action > auxin > transport > polar auxin transport > regulatory kinase (PINOID) (1):
Zosma05g07730

Phytohormone action > auxin > transport > polar auxin transport > regulatory protein (BIG) (1):
Zosma03g20470
